Lipid A biosynthesis in Myroides profundi D25

Genome GCF_000833025.1 (Bacteroidota); 9 of 9 orthologous groups present.

- LpxA, Acyl-[acyl carrier protein]--UDP-N-acetylglucosamine O-acyltransferase (COG1043; EC 2.3.1.129): MPR_RS08515 (WP_041891526.1, 261 aa)
- LpxC, UDP-3-O-acyl-N-acetylglucosamine deacetylase (COG0774; EC 3.5.1.108): MPR_RS08510 (WP_025124334.1, 464 aa)
- LpxD, UDP-3-O-[3-hydroxymyristoyl] glucosamine N-acyltransferase (COG1044; EC 2.3.1.191): MPR_RS08505 (WP_041891521.1, 340 aa), MPR_RS08525 (WP_041891533.1, 311 aa), MPR_RS11920 (WP_041892892.1, 333 aa)
- LpxB, Lipid A disaccharide synthetase (COG0763; EC 2.4.1.182): MPR_RS01860 (WP_041888666.1, 374 aa)
- LpxK, Tetraacyldisaccharide-1-P 4'-kinase (Lipid A 4'-kinase) (COG1663; EC 2.7.1.130): MPR_RS04880 (WP_041889785.1, 341 aa)
- KdsA, 3-deoxy-D-manno-octulosonic acid (KDO) 8-phosphate synthase (COG2877; EC 2.5.1.55): MPR_RS09785 (WP_041892082.1, 272 aa)
- KdsB, CMP-2-keto-3-deoxyoctulosonic acid synthetase (COG1212; EC 2.7.7.38): MPR_RS12520 (WP_041893106.1, 248 aa)
- KdtA, 3-deoxy-D-manno-octulosonic-acid transferase (COG1519; EC 2.4.99.12;EC 2.4.99.13): MPR_RS03005 (WP_041888990.1, 431 aa)
- LpxP, Palmitoleoyl-ACP: Kdo2-lipid-IV acyltransferase (COG1560; EC 2.3.1.242): MPR_RS09025 (WP_041891781.1, 255 aa), MPR_RS12380 (WP_041893067.1, 299 aa)
